DNA replication - Marinilongibacter aquaticus
KEGG pathway maqa03030
Organism: Marinilongibacter aquaticus (Prokaryotes > Bacteria > Bacteroidota > Marinilongibacter)
Genes are placed on KEGG's reference pathway by orthology. The organism may not use every step.
Only part of this genome's gene assignments is listed here.
Class: Genetic Information Processing > Replication and repair

## Genes
ligA (LAG90_17450): DNA ligase (NAD+) [K01972; EC 6.5.1.2]
dnaB (LAG90_02685): replicative DNA helicase [K02314; EC 5.6.2.3]
dnaB (LAG90_08405): replicative DNA helicase [K02314; EC 5.6.2.3]
dnaG (LAG90_07720): DNA primase [K02316; EC 2.7.7.101]
polA (LAG90_00355): DNA polymerase I [K02335; EC 2.7.7.7]
dnaE (LAG90_01115): DNA polymerase III subunit alpha [K02337; EC 2.7.7.7]
dnaN (LAG90_11305): DNA polymerase III subunit beta [K02338; EC 2.7.7.7]
LAG90_13585: 3'-5' exonuclease [K02342; EC 2.7.7.7]
ssb (LAG90_07705): single-strand DNA-binding protein [K03111]
ssb (LAG90_15345): single-strand DNA-binding protein [K03111]
